Nucleotide metabolism > pyrimidines > de novo biosynthesis > dihydroorotate dehydrogenase
Beta vulgaris, MapMan bin assignment (PLAZA 5.0)

Identifier: 6.2.1.4
Parent bin: Nucleotide metabolism > pyrimidines > de novo biosynthesis

Genes assigned to this bin (1):
- EL10Ac7g17331
